Gibberellin biosynthesis I (non C-3, non C-13 hydroxylation)

Organism: Galdieria sulphuraria
Source: Plant Reactome R-GSU-1119625; GO: gibberellin biosynthetic process (GO:0009686)

Inferred computationally, by protein orthology, from the curated rice pathway; names of forms and residue numbers follow that pathway's proteins.

Parent pathway: Hormone signaling, transport, and metabolism

Steps in order:

(1) GA12+O2+alpha-ketoglutarate->GA15+CO2+succinate
Reaction: GA12 + O2 + 2OG => GA15 + CO2 + SUCCA
Location: cytosol
Where:
  GA12 = gibberellin A12
  2OG = 2-oxoglutarate(2-)
  GA15 = gibberellin A15 (diacid form)
  SUCCA = succinate(2-)
Followed by: step 2

(2) GA15+alpha-ketoglutarate+O2->GA24+succinate+CO2+H2O
Reaction: GA15 + 2OG + O2 => GA24 + SUCCA + CO2 + H2O
Location: cytosol
Catalysed by: Gasu_47890, 2-oxoglutarate-dependent dioxygenase activity (EC 1.14.11)
Where:
  GA24 = gibberellin A24
Followed by: step 4, step 3

(3) GA24+O2+alpha-ketoglutarate->GA9+CO2+succinate
Reaction: GA24 + O2 + 2OG => GA9 + CO2 + SUCCA
Location: cytosol
Where:
  GA9 = gibberellin A9

(4) GA24+O2+alpha-ketoglutarate->GA25+CO2+succinate
Reaction: GA24 + O2 + 2OG => GA25 + CO2 + SUCCA
Location: cytosol
Where:
  GA25 = gibberellin A25

Members (1): Gasu_47890